chlorophyll a degradation II

Organism: Hordeum vulgare subsp. vulgare
Source: BarleyCyc enzyme list, placed on PMN pathways by enzyme name (computationally predicted pathway/genome database)

Reactions in order:
1. chlorophyll a + 3 H+ => pheophytin a + Mg2+ (EC 4.99.1.10; RXN-8378)
   no enzyme is linked to this step in the database
2. pheophytin a + H2O => pheophorbide a + phytol + 2 H+ (EC 3.1.1.14; RXN-8357)
   enzyme: pheophytinase a, encoded by HORVU.MOREX.r3.5HG0498900, HORVU.MOREX.r3.2HG0131610, HORVU.MOREX.r3.7HG0713020, HORVU.MOREX.r3.1HG0065600, HORVU.MOREX.r3.6HG0607530
   enzyme: Chlorophyllase, encoded by HORVU.MOREX.r3.3HG0235790
3. pheophorbide a + dioxygen + 2 reduced ferredoxin [iron-sulfur] cluster + 2 H+ => epoxypheophorbide a + H2O + 2 oxidized ferredoxin [iron-sulfur] cluster (RXN-17252)
   no enzyme is linked to this step in the database
4. epoxypheophorbide a + H2O => red chlorophyll catabolite (RXN-17253; spontaneous)
5. red chlorophyll catabolite + 2 reduced ferredoxin [iron-sulfur] cluster + 2 H+ => primary fluorescent chlorophyll catabolite + 2 oxidized ferredoxin [iron-sulfur] cluster (EC 1.3.7.12; RXN-7741)
   enzyme: red chlorophyll catabolite reductase, encoded by HORVU.MOREX.r3.7HG0742390

Genes (7): HORVU.MOREX.r3.5HG0498900, HORVU.MOREX.r3.2HG0131610, HORVU.MOREX.r3.7HG0713020, HORVU.MOREX.r3.1HG0065600, HORVU.MOREX.r3.6HG0607530, HORVU.MOREX.r3.3HG0235790, HORVU.MOREX.r3.7HG0742390

Identifier: PWY-6927
Pathway class: Chlorophyll a Degradation
Linked pathways: chlorophyll a -> chlorophyll cycle
Evidence in the reference record: computational

Summary (from the reference record of this pathway):
General Background Chlorophyll degradation, corresponding to the loss of green color, is an integral part of leaf senescence and fruit ripening [PMID 16113212, 15012204, 10767575, 12675736]. Chlorophyll degradation may follow one of two routes, likely depending on the physiogical context in which it occurs. This pathway, chlorophyll a degradation II, begins in the chloroplast and may be the primary route for chlorophyll degradation in senescing leaves in Arabidopsis thaliana col and other species, such as broccoli (Brassica oleracea) [PMID 19304936, 20727617]. Meanwhile, the chlorophyll a degradation I pathway may be cytosolic and may operate during fruit senescence and in response to pathogens and wounding [PMID 15598807, 18633118]. Both of these pathways appear to lead to the production of a colourless, blue-fluorescing intermediate (primary fluorescent chlorophyll catabolite or pFCC) via the formation of a red chlorophyll catabolite (RCC). Following export of pFCC from the chloroplast, the final steps of chlorophyll catabolism are species-specific and involve a diversity of modifications of pFCC before the catabolites are finally stored in the vacuole in the form of a nonfluorescent chlorophyll catabolite, or NCCs [PMID 15012204, 16448336]. NCCs share a common tetrapyrrolic skeleton with an oxygenolytically opened porphyrin macrocycle, with peripheral, species-specific modification at several side chains within different NCCs. The final conversion of modified FCCs to NCCs is a non-enzymatic reaction catalyzed by the acidic vacuolar pH. About This Pathway In this route of chlorophyll degradation, the magnesium is removed from chlorophyll a prior to the dephytylation step. The first enzyme in this pathway has not been discovered to date, but the pheophyinase (PPH) enzyme catalyzing the second reaction in Arabidopsis thaliana col has been identified and characterized [PMID 19304936]. Evidence for this alternative route was collected after it was observed that the two chlorophyllases that catalyze the first step of the chlorophyll a degradation I variant pathway are not required for chlorophyll breakdown during leaf senescence in Arabidopsis thaliana col [PMID 17996203]. It was also noted that PPH transcript levels are upregulated in senescing Arabidopsis leaves [PMID 19304936]. The next two steps, which are shared by both variant pathways, are decisive in the loss of green colour. The ring-opening of, and production of the first identifiable colourless product pFCC from pheophorbide a requires two proteins from gerontoplasts membranes and stroma. Opening of the ring through oxygenolysis of pheophorbide a is catalyzed by the membrane-localized, nonheme iron-containing monooxygenase, pheophorbide a oxygenase (PaO) which yields red bilin RCC. This compound is channeled to RCCR which further reduces it to form pFCC. Both enzymes use reduced ferredoxin as immediate electron donor [PMID 15012204].
